One carbon pool by folate in Rahnella sp. (strain Y9602)
Subsystem of Path2Models BMID000000140253, a genome-scale metabolic model of Rahnella sp. (strain Y9602). It holds 26 reactions and 17 genes.
The model assigns no subsystems; reactions are grouped by the KEGG pathway of their KEGG reaction, so a group may be only a fragment of its pathway. Arrows are two-way because the pipeline did not curate directions.

- (6R)-5,10-methylenetetrahydrofolate + dUMP <-> dTMP + dihydrofolate(2-) in the intracellular. 5,10-Methylenetetrahydrofolate:dUMP C-methyltransferase (EC 2.1.1.45), encoded by Rahaq_0835.
- H(+) + NADH(2-) + dihydrofolate(2-) <-> (6S)-5,6,7,8-tetrahydrofolate + NAD(+) in the intracellular. 5,6,7,8-tetrahydrofolate:NAD+ oxidoreductase (EC 1.5.1.3), encoded by Rahaq_3769.
- H(+) + NADH(2-) + folate <-> dihydrofolate(2-) + NAD(+) in the intracellular. dihydrofolate:NAD+ oxidoreductase (EC 1.5.1.3), encoded by Rahaq_3769.
- H(+) + dihydrofolate(2-) + NADPH <-> NADP(+) + (6S)-5,6,7,8-tetrahydrofolate in the intracellular. 5,6,7,8-tetrahydrofolate:NADP+ oxidoreductase (EC 1.5.1.3), encoded by Rahaq_3769.
- H(+) + NADPH + folate <-> dihydrofolate(2-) + NADP(+) in the intracellular. dihydrofolate:NADP+ oxidoreductase (EC 1.5.1.3), encoded by Rahaq_3769.
- H(+) + (6R)-5,10-methylenetetrahydrofolate + NADPH <-> 5-methyltetrahydrofolate(2-) + NADP(+) in the intracellular. 5-methyltetrahydrofolate:NADP+ oxidoreductase (EC 1.5.1.20, 1.7.99.5), encoded by Rahaq_4302.
- L-methionine zwitterion + (6S)-5,6,7,8-tetrahydrofolate <-> homocysteine zwitterion + 5-methyltetrahydrofolate(2-) in the intracellular. 5-Methyltetrahydrofolate:L-homocysteine S-methyltransferase (EC 2.1.1.13, 2.1.1.14), encoded by Rahaq_4111 or Rahaq_3391 or Rahaq_4175 or Rahaq_4623.
- H(+) + NADH(2-) + (6R)-5,10-methylenetetrahydrofolate <-> 5-methyltetrahydrofolate(2-) + NAD(+) in the intracellular. 5-methyltetrahydrofolate:NAD+ oxidoreductase (EC 1.5.1.20), encoded by Rahaq_4302.
- 2 H(+) + 2 reduced ferredoxin + (6R)-5,10-methylenetetrahydrofolate <-> 2 oxidized ferredoxin + 5-methyltetrahydrofolate(2-) in the intracellular. 5-methyltetrahydrofolate:ferredoxin oxidoreductase (EC 1.5.7.1), encoded by Rahaq_4302.
- 2 H(+) + 2 NADH(2-) + folate <-> (6S)-5,6,7,8-tetrahydrofolate + 2 NAD(+) in the intracellular. 5,6,7,8-tetrahydrofolate:NAD+ oxidoreductase (EC 1.5.1.3), encoded by Rahaq_3769.
- (6R)-5,10-methylenetetrahydrofolate + NAD(+) <-> NADH(2-) + (6R)-5,10-methenyltetrahydrofolate in the intracellular. 5,10-methylenetetrahydrofolate:NAD+ oxidoreductase (EC 1.5.1.15, 1.5.1.5), encoded by Rahaq_3245.
- H2O + N(1)-(5-phospho-D-ribosyl)glycinamide(1-) + (6R)-5,10-methenyltetrahydrofolate <-> 2 H(+) + N(2)-formyl-N(1)-(5-phospho-D-ribosyl)glycinamide(2-) + (6S)-5,6,7,8-tetrahydrofolate in the intracellular. R04326 (EC 2.1.2.2), encoded by Rahaq_2891 or Rahaq_3274.
- H(+) + N(2)-formyl-N(1)-(5-phospho-D-ribosyl)glycinamide(2-) + (6S)-5,6,7,8-tetrahydrofolate <-> 10-formyltetrahydrofolate(2-) + N(1)-(5-phospho-D-ribosyl)glycinamide(1-) in the intracellular. 10-Formyltetrahydrofolate:5'-phosphoribosylglycinamide formyltransferase (EC 2.1.2.2), encoded by Rahaq_2891 or Rahaq_3274 or Rahaq_4117.
- 10-formyltetrahydrofolate(2-) + 5-amino-1-(5-phospho-D-ribosyl)imidazole-4-carboxamide(2-) <-> 5-formamido-1-(5-phospho-D-ribosyl)imidazole-4-carboxamide(2-) + (6S)-5,6,7,8-tetrahydrofolate in the intracellular. 10-Formyltetrahydrofolate:5'-phosphoribosyl-5-amino-4-imidazolecarboxamide formyltransferase (EC 2.1.2.3), encoded by Rahaq_4117 or Rahaq_2891 or Rahaq_3274.
- (6R)-5,10-methylenetetrahydrofolate + H2O + glycine <-> L-serine + (6S)-5,6,7,8-tetrahydrofolate in the intracellular. 5,10-Methylenetetrahydrofolate:glycine hydroxymethyltransferase (EC 2.1.2.1), encoded by Rahaq_1028 or Rahaq_3499.
- NH4(+) + dihydrolipoylprotein + (6R)-5,10-methylenetetrahydrofolate <-> (6S)-5,6,7,8-tetrahydrofolate + S(8)-aminomethyldihydrolipoylprotein in the intracellular. S-aminomethyldihydrolipoylprotein:(6S)-tetrahydrofolate aminomethyltransferase (ammonia-forming) (EC 2.1.2.10), encoded by Rahaq_3499 or Rahaq_1028.
- H2O + 10-formyltetrahydrofolate(2-) <-> H(+) + formate + (6S)-5,6,7,8-tetrahydrofolate in the intracellular. 10-Formyltetrahydrofolate amidohydrolase (EC 3.5.1.10), encoded by Rahaq_2650.
- ATP + formate + (6S)-5,6,7,8-tetrahydrofolate <-> 10-formyltetrahydrofolate(2-) + ADP + phosphate in the intracellular. Formate:tetrahydrofolate ligase (ADP-forming) (EC 3.5.4.9, 6.3.4.3), encoded by Rahaq_2891 or Rahaq_3274 or Rahaq_4117.
- H2O + (6R)-5,10-methenyltetrahydrofolate <-> H(+) + 10-formyltetrahydrofolate(2-) in the intracellular. 5,10-Methenyltetrahydrofolate 5-hydrolase (decyclizing) (EC 3.5.4.9, 6.3.4.3), encoded by Rahaq_3245.
- (6S)-5,6,7,8-tetrahydrofolate + N-formylmethionyl-tRNA(fMet) <-> 10-formyltetrahydrofolate(2-) + Met-tRNA(Met) in the intracellular. 10-Formyltetrahydrofolate:L-methionyl-tRNA N-formyltransferase (EC 2.1.2.9), encoded by Rahaq_0375.
- 2 H(+) + 2 NADPH + folate <-> 2 NADP(+) + (6S)-5,6,7,8-tetrahydrofolate in the intracellular. 5,6,7,8-tetrahydrofolate:NADP+ oxidoreductase (EC 1.5.1.3), encoded by Rahaq_3769.
- (6R)-5,10-methylenetetrahydrofolate + NADP(+) <-> (6R)-5,10-methenyltetrahydrofolate + NADPH in the intracellular. 5,10-methylenetetrahydrofolate:NADP+ oxidoreductase (EC 1.5.1.5), encoded by Rahaq_3245.
- H(+) + ATP + 5-Formyltetrahydrofolate <-> H(+) + (6R)-5,10-methenyltetrahydrofolate + ADP + phosphate in the intracellular. 5-Formyltetrahydrofolate cyclo-ligase (ADP-forming) (EC 6.3.3.2), encoded by Rahaq_3505.
- H2O + (6R)-5,10-methenyltetrahydrofolate <-> H(+) + 5-Formyltetrahydrofolate in the intracellular. S-Aminomethyldihydrolipoylprotein:(6S)-tetrahydrofolate aminomethyltransferase (ammonia-forming) (EC 2.1.2.10), encoded by Rahaq_3499.
- L-glutamate + 5-formimidoyltetrahydrofolate(2-) <-> N-formimidoyl-L-glutamate(1-) + (6S)-5,6,7,8-tetrahydrofolate in the intracellular. 5-Formiminotetrahydrofolate:L-glutamate N-formiminotransferase (EC 2.1.2.5, 4.3.1.4), encoded by Rahaq_2155.
- D-alanine zwitterion + (6R)-5,10-methylenetetrahydrofolate + H2O <-> 2-methylserine zwitterion + (6S)-5,6,7,8-tetrahydrofolate in the intracellular. 5,10-Methylenetetrahydrofolate:D-alanine 2-hydroxymethyltransferase (EC 2.1.2.7), encoded by Rahaq_1028 or Rahaq_3499.